Organism: Tripterygium wilfordii
Source: MapMan bin assignment (PLAZA 5.0)

Protein (3):
TWI60G1395, TWI73G0726, TWI81G0695

Protein (4):
TWI63G0250, TWI77G0315, TWI74G1096, TWI38G2066

Protein (7):
TWI15G0013, TWI31G0776, TWI31G1178, TWI32G1136, TWI34G0200, TWI75G0290, TWI79G1077

MapMan bin: Cytoskeleton organisation > microtubular network > microtubule dynamics > microtubule (MT) plus-end-tracking
Identifier: 20.1.5.1
Parent bin: Cytoskeleton organisation > microtubular network > microtubule dynamics
Child terms with annotated genes: Cytoskeleton organisation > microtubular network > microtubule dynamics > microtubule (MT) plus-end-tracking > MT plus-end-tracking protein (EB1) (3); Cytoskeleton organisation > microtubular network > microtubule dynamics > microtubule (MT) plus-end-tracking > MT plus-end-tracking protein (GPT) (4); Cytoskeleton organisation > microtubular network > microtubule dynamics > microtubule (MT) plus-end-tracking > MT plus-end-tracking protein (SPR1) (7)
